Metabolic network seed_Seed300852_3 of Thermus thermophilus (strain ATCC 27634 / DSM 579 / HB8): one group of reactions.

- cobalt-precorrin 5A acylhydrolase (rxn07586): 9 H(+) + Co-precorrin-5B + acetaldehyde <=> Cobalt-precorrin 5 + H2O [cytoplasm]. Genes: peg.2044

Group: Hydrolases: acting on carbon-carbon bonds (EC 3.7)
